Secondary metabolism > phenolics > p-coumaroyl-CoA biosynthesis > cinnamate 4-hydroxylase (C4H)
Lolium perenne, MapMan bin assignment (PLAZA 5.0)

Identifier: 9.2.1.2
Parent bin: Secondary metabolism > phenolics > p-coumaroyl-CoA biosynthesis

Genes assigned to this bin (3):
- V3.Lp_chr2_0G6650
- V3.Lp_chr3_0G17808
- V3.Lp_chr3_0G4586
